Solute transport > carrier-mediated transport > CPA superfamily
Physcomitrium patens, MapMan bin assignment (PLAZA 5.0)

Identifier: 24.2.8
Parent bin: Solute transport > carrier-mediated transport
Child terms with annotated genes: Solute transport > carrier-mediated transport > CPA superfamily > CPA-1 family (8); Solute transport > carrier-mediated transport > CPA superfamily > CPA-2 family (11)

Solute transport > carrier-mediated transport > CPA superfamily > CPA-1 family (8):
LOC112293732, LOC112282147, LOC112275346, LOC112284875, LOC112283878, LOC112277612, LOC112288839, LOC112290623

Solute transport > carrier-mediated transport > CPA superfamily > CPA-2 family (11):
LOC112288568, LOC112293337, LOC112293002, LOC112276882, LOC112285774, LOC112288838, LOC112283840, LOC112288403, LOC112283308, LOC112275120, LOC112284679
